EMBL GEMs Reinekea blandensis MED297: Nucleotide Salvage Pathway
Organism: Reinekea blandensis MED297
107 reactions and 69 genes.
The model file names no subsystems; reactions are grouped by the subsystem or pathway that their identifiers have in BiGG, VMH, KEGG or MetaCyc, so a group may be only a fragment of its pathway.

1. Adenylate kinase, EC 2.7.4.3
   AMP + ATP <=> 2 ADP  (cytosol)
   Genes: WP_008044237.1 or WP_008047170.1

2. Adentylate kinase (GTP), EC 2.7.4.4
   AMP + GTP <=> ADP + GDP  (cytosol)
   Genes: WP_008044237.1

3. Adenylate cyclase, EC 4.6.1.1
   ATP => CAMP + Diphosphate  (cytosol)
   Genes: WP_008042830.1 or WP_008046357.1 or WP_083779490.1

4. 3',5'-cyclic-nucleotide phosphodiesterase, EC 3.1.4.53
   CAMP + H2O => AMP + H+  (cytosol)
   Genes: WP_008042003.1 or WP_008043461.1 or WP_008044497.1 or WP_008045864.1

5. Ap4A synthetase, EC 2.7.7
   2 ATP + H+ => P1,P4-Bis(5'-adenosyl) tetraphosphate + Diphosphate  (cytosol)
   Genes: WP_040557522.1

6. Ap4A hydrolase, EC 3.6.1.41
   P1,P4-Bis(5'-adenosyl) tetraphosphate + H2O => 2 ADP + 2 H+  (cytosol)
   Genes: WP_008041563.1

7. ATP amine hydrolysis (spontaneous), EC 3.5.4.18
   ATP + H+ + H2O => ITP + Ammonium  (cytosol)
   Genes: none (spontaneous)

8. Adentylate kinase (ITP)
   AMP + ITP <=> ADP + IDP  (cytosol)
   Genes: WP_008044237.1

9. Nucleoside-triphosphatase (ITP), EC 3.6.1.5
   H2O + ITP => H+ + IDP + Phosphate  (cytosol)
   Genes: WP_008047354.1

10. Nucleoside triphosphate pyrophosphorylase (itp), EC 3.6.1.8
   H2O + ITP => H+ + IMP + Diphosphate  (cytosol)
   Genes: WP_008044400.1

11. 5'-nucleotidase (IMP), EC 3.1.3.5
   H2O + IMP => Inosine + Phosphate  (cytosol)
   Genes: WP_008042971.1

12. Purine-nucleoside phosphorylase (Inosine), EC 2.4.2.15
   Inosine + Phosphate <=> Hypoxanthine + Alpha-D-Ribose 1-phosphate  (cytosol)
   Genes: WP_008047927.1

13. Hypoxanthine dehydrogenase, EC 1.17.1.4
   H2O + Hypoxanthine + NAD+ => H+ + NADH + Xanthine  (cytosol)
   Genes: WP_008045760.1 and WP_008045762.1

14. Purine-nucleoside phosphorylase (Xanthosine), EC 2.4.2.1
   Phosphate + Xanthosine <=> Alpha-D-Ribose 1-phosphate + Xanthine  (cytosol)
   Genes: WP_008047927.1

15. Purine-nucleoside phosphorylase (Adenosine), EC 2.4.2.1
   Adenosine + Phosphate <=> Adenine + Alpha-D-Ribose 1-phosphate  (cytosol)
   Genes: WP_008047927.1

16. Adenine phosphoribosyltransferase, EC 2.4.2.8
   Adenine + 5-Phospho-alpha-D-ribose 1-diphosphate => AMP + Diphosphate  (cytosol)
   Genes: WP_008042930.1

17. Purine-nucleoside phosphorylase (Deoxyadenosine), EC 2.4.2.1
   Deoxyadenosine + Phosphate <=> 2-Deoxy-D-ribose 1-phosphate + Adenine  (cytosol)
   Genes: WP_008047927.1

18. Deoxyuridine phosphorylase, EC 2.4.2.4
   Deoxyuridine + Phosphate <=> 2-Deoxy-D-ribose 1-phosphate + Uracil  (cytosol)
   Genes: WP_008042375.1 or WP_008047927.1

19. Purine-nucleoside phosphorylase (Deoxyguanosine), EC 2.4.2.4
   Deoxyguanosine + Phosphate <=> 2-Deoxy-D-ribose 1-phosphate + Guanine  (cytosol)
   Genes: WP_008047927.1

20. Purine-nucleoside phosphorylase (Deoxyinosine), EC 2.4.2.4
   Deoxyinosine + Phosphate <=> 2-Deoxy-D-ribose 1-phosphate + Hypoxanthine  (cytosol)
   Genes: WP_008047927.1

21. Thymidine phosphorylase, EC 2.4.2.4
   Phosphate + Thymidine <=> 2-Deoxy-D-ribose 1-phosphate + Thymine  (cytosol)
   Genes: WP_008042375.1

22. Hypoxanthine phosphoribosyltransferase (Hypoxanthine), EC 2.4.2.8
   Hypoxanthine + 5-Phospho-alpha-D-ribose 1-diphosphate => IMP + Diphosphate  (cytosol)
   Genes: WP_008044153.1 or WP_008044783.1

23. Guanine deaminase, EC 3.5.4.3
   Guanine + H+ + H2O => Ammonium + Xanthine  (cytosol)
   Genes: WP_008043875.1 or WP_008045244.1

24. Xanthine dehydrogenase, EC 1.17.1.4
   H2O + NAD+ + Xanthine => H+ + NADH + Urate  (cytosol)
   Genes: WP_008045760.1 and WP_008045762.1

25. Xanthine phosphoribosyltransferase, EC 2.4.2.8
   5-Phospho-alpha-D-ribose 1-diphosphate + Xanthine => Diphosphate + Xanthosine 5'-phosphate  (cytosol)
   Genes: WP_008044153.1

26. 5'-nucleotidase (XMP), EC 3.1.3.5
   H2O + Xanthosine 5'-phosphate => Phosphate + Xanthosine  (cytosol)
   Genes: WP_008042971.1 or WP_008047274.1

27. Guanine phosphoribosyltransferase, EC 2.4.2.8
   Guanine + 5-Phospho-alpha-D-ribose 1-diphosphate => GMP + Diphosphate  (cytosol)
   Genes: WP_008042930.1 or WP_008044153.1 or WP_008044783.1

28. Guanylate kinase (GMP:ATP), EC 2.7.4.8
   ATP + GMP <=> ADP + GDP  (cytosol)
   Genes: WP_008041388.1

29. 5'-nucleotidase (GMP), EC 3.1.3.5
   GMP + H2O => Guanosine + Phosphate  (cytosol)
   Genes: WP_008042971.1 or WP_008047274.1

30. Purine-nucleoside phosphorylase (Guanosine), EC 2.4.2.15
   Guanosine + Phosphate <=> Guanine + Alpha-D-Ribose 1-phosphate  (cytosol)
   Genes: WP_008047927.1

31. Uracil phosphoribosyltransferase, EC 2.4.2.9
   5-Phospho-alpha-D-ribose 1-diphosphate + Uracil => Diphosphate + UMP  (cytosol)
   Genes: WP_008046779.1

32. 5'-nucleotidase (UMP), EC 3.1.3.5
   H2O + UMP => Phosphate + Uridine  (cytosol)
   Genes: WP_008042971.1 or WP_008047274.1 or WP_008047744.1

33. Uridine kinase (GTP:Uridine), EC 2.7.1.48
   GTP + Uridine => GDP + H+ + UMP  (cytosol)
   Genes: WP_008041436.1

34. UMP kinase, EC 2.7.4.4
   ATP + UMP <=> ADP + UDP  (cytosol)
   Genes: WP_008044237.1 or WP_008046983.1

35. Cytosine deaminase, EC 3.5.4.1
   Cytosine + H+ + H2O => Ammonium + Uracil  (cytosol)
   Genes: WP_008043080.1

36. Cytidylate kinase (CMP), EC 2.7.4.25
   ATP + CMP <=> ADP + CDP  (cytosol)
   Genes: WP_008046983.1

37. Nucleoside-diphosphate kinase (ATP:CDP), EC 2.7.4.6
   ATP + CDP <=> ADP + CTP  (cytosol)
   Genes: WP_008043064.1

38. Nucleoside-triphosphatase (CTP), EC 3.6.1.5
   CTP + H2O => CDP + H+ + Phosphate  (cytosol)
   Genes: WP_008047354.1

39. Ribonucleoside-diphosphate reductase (CDP), EC 1.17.4.1
   CDP + Reduced thioredoxin => DCDP + H2O + Oxidized thioredoxin  (cytosol)
   Genes: WP_008042776.1 or WP_008043218.1 or WP_008045036.1 or (WP_008044366.1 and WP_008044368.1) or (WP_008043218.1 and WP_008044366.1 and WP_008044368.1) or (WP_008044366.1 and WP_008044368.1 and WP_008045036.1)

40. Cytidylate kinase (dCMP), EC 2.7.4.25
   ATP + DCMP <=> ADP + DCDP  (cytosol)
   Genes: WP_008046983.1

41. Nucleoside-diphosphate kinase (ATP:dCDP), EC 2.7.4.6
   ATP + DCDP <=> ADP + DCTP  (cytosol)
   Genes: WP_008043064.1

42. DCTP deaminase, EC 3.5.4.13
   DCTP + H+ + H2O => DUTP + Ammonium  (cytosol)
   Genes: WP_008047007.1

43. DUTP diphosphatase, EC 3.6.1.23
   DUTP + H2O => DUMP + H+ + Diphosphate  (cytosol)
   Genes: WP_008041412.1

44. 5'-nucleotidase (dUMP), EC 3.1.3.89
   DUMP + H2O => Deoxyuridine + Phosphate  (cytosol)
   Genes: WP_008042971.1 or WP_008046711.1 or WP_008047274.1 or WP_008047744.1

45. Deoxyuridine kinase (ATP:Deoxyuridine), EC 2.7.1.21
   ATP + Deoxyuridine => ADP + DUMP + H+  (cytosol)
   Genes: WP_008043411.1

46. Thymidylate synthase, EC 2.1.1.45
   DUMP + 5,10-Methylenetetrahydrofolate => 7,8-Dihydrofolate + DTMP  (cytosol)
   Genes: WP_008044759.1

47. DTMP kinase, EC 2.7.4.9
   ATP + DTMP <=> ADP + DTDP  (cytosol)
   Genes: WP_008043523.1

48. Nucleoside-diphosphate kinase (ATP:dTDP), EC 2.7.4.6
   ATP + DTDP <=> ADP + DTTP  (cytosol)
   Genes: WP_008043064.1

49. Nucleoside triphosphate pyrophosphorylase (dttp), EC 3.6.1.19
   DTTP + H2O => DTMP + H+ + Diphosphate  (cytosol)
   Genes: WP_008046537.1

50. 5'-nucleotidase (dTMP), EC 3.1.3.89
   DTMP + H2O => Phosphate + Thymidine  (cytosol)
   Genes: WP_008042971.1 or WP_008046711.1 or WP_008047274.1 or WP_008047744.1

51. Thymidine kinase (ATP:thymidine), EC 2.7.1.21
   ATP + Thymidine => ADP + DTMP + H+  (cytosol)
   Genes: WP_008043411.1

52. Uridylate kinase (dUMP), EC 2.7.4.9
   ATP + DUMP <=> ADP + DUDP  (cytosol)
   Genes: WP_008044237.1

53. Nucleoside-diphosphate kinase (ATP:dUDP), EC 2.7.4.6
   ATP + DUDP <=> ADP + DUTP  (cytosol)
   Genes: WP_008043064.1

54. Nucleoside triphosphate pyrophosphorylase (dctp), EC 3.6.1.65
   DCTP + H2O => DCMP + H+ + Diphosphate  (cytosol)
   Genes: WP_008046537.1 or WP_008048328.1

55. 5'-nucleotidase (dCMP), EC 3.1.3.89
   DCMP + H2O => Deoxycytidine + Phosphate  (cytosol)
   Genes: WP_008042971.1 or WP_008046711.1 or WP_008047274.1

56. Deoxycytidine deaminase, EC 3.5.4.5
   Deoxycytidine + H+ + H2O => Deoxyuridine + Ammonium  (cytosol)
   Genes: WP_008047926.1

57. Nucleoside triphosphate pyrophosphorylase (ctp), EC 3.6.1.8
   CTP + H2O => CMP + H+ + Diphosphate  (cytosol)
   Genes: WP_008046537.1 or WP_008048328.1

58. Ribonucleoside triphosphate reductase  CTP, EC 1.17.4.2
   CTP + Reduced thioredoxin => DCTP + H2O + Oxidized thioredoxin  (cytosol)
   Genes: WP_008041550.1 or WP_008045296.1

59. Diguanylate cyclase
   2 GTP => 2 Diphosphate + Cyclic diguanosine monophosphate  (cytosol)
   Genes: WP_008041843.1 or WP_008043905.1 or WP_008044960.1 or WP_008044971.1 or WP_008046229.1 or WP_008046594.1 or WP_008046963.1 or WP_008047470.1 or WP_008047643.1 or WP_008047999.1 or WP_008048296.1 or WP_040556448.1 or WP_050762973.1 or WP_083779304.1 or WP_083779415.1 or WP_083779430.1 or WP_083779480.1

60. GTP amine hydrolysis (spontaneous)
   GTP + H+ + H2O => Ammonium + XTP  (cytosol)
   Genes: none (spontaneous)

61. Nucleoside triphosphate pyrophosphorylase (xtp), EC 3.6.1.66
   H2O + XTP => H+ + Diphosphate + Xanthosine 5'-phosphate  (cytosol)
   Genes: WP_008044400.1

62. Guanylate cyclase, EC 4.6.1.2
   GTP => 3',5'-Cyclic GMP + Diphosphate  (cytosol)
   Genes: WP_008042830.1

63. 3',5'-cyclic-nucleotide phosphodiesterase, EC 3.1.4.35
   3',5'-Cyclic GMP + H2O => GMP + H+  (cytosol)
   Genes: WP_008042003.1 or WP_008043461.1 or WP_008044497.1

64. Linear diguanylate phosphodiesterase
   H2O + 5-Phosphoguanylyl(3->5)guanosine => 2 GMP + H+  (cytosol)

65. Nucleoside-diphosphate kinase (ATP:GDP), EC 2.7.4.6
   ATP + GDP <=> ADP + GTP  (cytosol)
   Genes: WP_008043064.1

66. Nucleoside-diphosphate kinase (ATP:UDP), EC 2.7.4.6
   ATP + UDP <=> ADP + UTP  (cytosol)
   Genes: WP_008043064.1

67. Nucleoside triphosphate pyrophosphorylase (utp), EC 3.6.1.8
   H2O + UTP => H+ + Diphosphate + UMP  (cytosol)
   Genes: WP_008046537.1

68. Ribonucleoside triphosphate reductase  UTP, EC 1.17.4.2
   Reduced thioredoxin + UTP => DUTP + H2O + Oxidized thioredoxin  (cytosol)
   Genes: WP_008041550.1 or WP_008045296.1

69. Ribonucleoside-triphosphate reductase (UTP) (flavodoxin)
   2 Flavodoxin reduced + 2 H+ + UTP => DUTP + 2 Flavodoxin semi oxidized + H2O  (cytosol)

70. Nicotinate-nucleotide adenylyltransferase, EC 2.7.7.18
   ATP + H+ + Nicotinate D-ribonucleotide <=> Deamino-NAD+ + Diphosphate  (cytosol)
   Genes: WP_008047399.1

71. 5'-nucleotidase (XMP), EC 3.1.3.5
   H2O + Xanthosine 5'-phosphate => Phosphate + Xanthosine  (periplasm)
   Genes: WP_008042971.1

72. 5'-nucleotidase (IMP), EC 3.1.3.5
   H2O + IMP => Inosine + Phosphate  (periplasm)
   Genes: WP_008042971.1

73. 5'-nucleotidase (dIMP) (periplasm)
   DIMP + H2O => Deoxyinosine + Phosphate  (periplasm)
   Genes: WP_008042971.1

74. 5'-nucleotidase (dUMP), EC 3.1.3.89
   DUMP + H2O => Deoxyuridine + Phosphate  (periplasm)
   Genes: WP_008042971.1

75. 5'-nucleotidase (UMP), EC 3.1.3.5
   H2O + UMP => Phosphate + Uridine  (periplasm)
   Genes: WP_008042971.1

76. 5'-nucleotidase (dCMP), EC 3.1.3.89
   DCMP + H2O => Deoxycytidine + Phosphate  (periplasm)
   Genes: WP_008042971.1

77. 5'-nucleotidase (CMP), EC 3.1.3.91
   CMP + H2O => Cytidine + Phosphate  (cytosol)
   Genes: WP_008042971.1 or WP_008047274.1

78. Cytidine deaminase, EC 3.5.4.5
   Cytidine + H+ + H2O => Ammonium + Uridine  (cytosol)
   Genes: WP_008047926.1

79. Cytidine kinase (GTP), EC 2.7.1.48
   Cytidine + GTP => CMP + GDP + H+  (cytosol)
   Genes: WP_008041436.1

80. 5'-nucleotidase (CMP), EC 3.1.3.91
   CMP + H2O => Cytidine + Phosphate  (periplasm)
   Genes: WP_008042971.1

81. 5'-nucleotidase (dTMP), EC 3.1.3.89
   DTMP + H2O => Phosphate + Thymidine  (periplasm)
   Genes: WP_008042971.1

82. 5'-nucleotidase (dAMP), EC 3.1.3.89
   DAMP + H2O => Deoxyadenosine + Phosphate  (periplasm)
   Genes: WP_008042971.1

83. 5'-nucleotidase (AMP), EC 3.1.3.5
   AMP + H2O => Adenosine + Phosphate  (cytosol)
   Genes: WP_008042971.1 or WP_008047274.1

84. Adenosine kinase, EC 2.7.1.74
   Adenosine + ATP => ADP + AMP + H+  (cytosol)
   Genes: WP_008042265.1

85. 5'-nucleotidase (AMP), EC 3.1.3.5
   AMP + H2O => Adenosine + Phosphate  (periplasm)
   Genes: WP_008042971.1

86. 5'-nucleotidase (dGMP), EC 3.1.3.89
   DGMP + H2O => Deoxyguanosine + Phosphate  (periplasm)
   Genes: WP_008042971.1

87. 5'-nucleotidase (GMP), EC 3.1.3.5
   GMP + H2O => Guanosine + Phosphate  (periplasm)
   Genes: WP_008042971.1

88. Nucleoside-triphosphatase (GTP), EC 3.6.5.6
   GTP + H2O => GDP + H+ + Phosphate  (cytosol)
   Genes: WP_008047354.1

89. Nucleoside triphosphate pyrophosphorylase (gtp), EC 3.6.1.8
   GTP + H2O => GMP + H+ + Diphosphate  (cytosol)
   Genes: WP_008042513.1 or WP_008046537.1

90. Nucleoside triphosphate pyrophosphorylase (atp), EC 3.6.1.8
   ATP + H2O => AMP + H+ + Diphosphate  (cytosol)
   Genes: WP_008046537.1

91. Ribonucleoside-diphosphate reductase (ADP), EC 1.17.4.1
   ADP + Reduced thioredoxin => DADP + H2O + Oxidized thioredoxin  (cytosol)
   Genes: WP_008042776.1 or WP_008043218.1 or WP_008045036.1 or (WP_008044366.1 and WP_008044368.1) or (WP_008043218.1 and WP_008044366.1 and WP_008044368.1) or (WP_008044366.1 and WP_008044368.1 and WP_008045036.1)

92. Deoxyadenylate kinase, EC 2.7.4.3
   ATP + DAMP <=> ADP + DADP  (cytosol)
   Genes: WP_008041558.1 or WP_008047170.1

93. Nucleoside-diphosphate kinase (ATP:dADP), EC 2.7.4.6
   ATP + DADP <=> ADP + DATP  (cytosol)
   Genes: WP_008043064.1

94. DATP amine hydrolysis (spontaneous)
   DATP + H+ + H2O => DITP + Ammonium  (cytosol)
   Genes: none (spontaneous)

95. Nucleoside triphosphate pyrophosphorylase (ditp), EC 3.6.1.66
   DITP + H2O => DIMP + H+ + Diphosphate  (cytosol)
   Genes: WP_008044400.1

96. 5'-nucleotidase (dIMP)
   DIMP + H2O => Deoxyinosine + Phosphate  (cytosol)
   Genes: WP_008046711.1

97. Nucleoside triphosphate pyrophosphorylase (datp), EC 3.6.1.19
   DATP + H2O => DAMP + H+ + Diphosphate  (cytosol)
   Genes: WP_008046537.1

98. 5'-nucleotidase (dAMP), EC 3.1.3.89
   DAMP + H2O => Deoxyadenosine + Phosphate  (cytosol)
   Genes: WP_008042971.1 or WP_008046711.1 or WP_008047274.1

99. Ribonucleoside-diphosphate reductase (GDP), EC 1.17.4.1
   GDP + Reduced thioredoxin => DGDP + H2O + Oxidized thioredoxin  (cytosol)
   Genes: WP_008042776.1 or WP_008043218.1 or WP_008045036.1 or (WP_008044366.1 and WP_008044368.1) or (WP_008043218.1 and WP_008044366.1 and WP_008044368.1) or (WP_008044366.1 and WP_008044368.1 and WP_008045036.1)

100. Deoxyguanylate kinase (dGMP:ATP), EC 2.7.4.8
   ATP + DGMP <=> ADP + DGDP  (cytosol)
   Genes: WP_008041388.1

101. Nucleoside-diphosphate kinase (ATP:dGDP), EC 2.7.4.6
   ATP + DGDP <=> ADP + DGTP  (cytosol)
   Genes: WP_008043064.1

102. Nucleoside triphosphate pyrophosphorylase (dgtp), EC 3.6.1.19
   DGTP + H2O => DGMP + H+ + Diphosphate  (cytosol)
   Genes: WP_008042513.1 or WP_008046537.1

103. 5'-nucleotidase (dGMP), EC 3.1.3.89
   DGMP + H2O => Deoxyguanosine + Phosphate  (cytosol)
   Genes: WP_008042971.1 or WP_008046711.1 or WP_008047274.1

104. Nucleoside triphosphate tripolyhydrolase, EC 3.1.5.1
   DGTP + H2O => Deoxyguanosine + Inorganic triphosphate  (cytosol)
   Genes: WP_008045949.1

105. Ribonucleoside-diphosphate reductase (UDP), EC 1.17.4.1
   Reduced thioredoxin + UDP => DUDP + H2O + Oxidized thioredoxin  (cytosol)
   Genes: WP_008042776.1 or WP_008043218.1 or WP_008045036.1 or (WP_008044366.1 and WP_008044368.1) or (WP_008043218.1 and WP_008044366.1 and WP_008044368.1) or (WP_008044366.1 and WP_008044368.1 and WP_008045036.1)

106. Ribonucleoside triphosphate reductase  ATP, EC 1.17.4.2
   ATP + Reduced thioredoxin => DATP + H2O + Oxidized thioredoxin  (cytosol)
   Genes: WP_008041550.1 or WP_008045296.1

107. Ribonucleoside triphosphate reductase  GTP, EC 1.17.4.2
   GTP + Reduced thioredoxin => DGTP + H2O + Oxidized thioredoxin  (cytosol)
   Genes: WP_008041550.1 or WP_008045296.1

Genes: WP_008044237.1, WP_008047170.1, WP_008042830.1, WP_008046357.1, WP_083779490.1, WP_008042265.1, WP_008042930.1, WP_008041563.1, WP_040557522.1, WP_008043080.1, WP_008047926.1, WP_008041436.1, WP_008046983.1, WP_008041558.1, WP_008047007.1, WP_008041388.1, WP_008041843.1, WP_008043905.1, WP_008044960.1, WP_008044971.1, WP_008046229.1, WP_008046594.1, WP_008046963.1, WP_008047470.1, WP_008047643.1, WP_008047999.1, WP_008048296.1, WP_040556448.1, WP_050762973.1, WP_083779304.1, WP_083779415.1, WP_083779430.1, WP_083779480.1, WP_008043523.1, WP_008043411.1, WP_008042375.1, WP_008047927.1, WP_008041412.1, WP_008043875.1, WP_008045244.1, WP_008044153.1, WP_008044783.1, WP_008045760.1, WP_008045762.1, WP_008043064.1, WP_008047399.1, WP_008042971.1, WP_008046711.1, WP_008047274.1, WP_008047744.1, WP_008047354.1, WP_008042513.1, WP_008046537.1, WP_008044400.1, WP_008048328.1, WP_008045949.1, WP_008042003.1, WP_008043461.1, WP_008044497.1, WP_008045864.1, WP_008042776.1, WP_008043218.1, WP_008045036.1, WP_008044366.1, WP_008044368.1, WP_008041550.1, WP_008045296.1, WP_008044759.1, WP_008046779.1